Target: Zfp493
Organism: Mus musculus (translated from human by orthology)
Identifier: E9Q1L8

Regulation collected from pathway and interaction resources:
1. E2f4 (Transcription factor E2F4) regulates transcription of Zfp493 [HTRIdb; PMID 17531812]
2. Binding partners, no direction known: Mdfi [HPRD, HuRI, IntAct, SPIKE; PMID 16189514, 32296183, 16713569]